Organism: Streptomyces kasugaensis. Proteins placed by automatic annotation (unreviewed entries).

Member: aconitate hydratase (EC 4.2.1.3). Genes: acnA (EYS09_01595, A0A4Q9I1Q1)
  citrate = D-threo-isocitrate [RHEA:10336]
Member: methylisocitrate lyase (EC 4.1.3.30). Genes: prpB (EYS09_04345, A0A4Q9HZQ5)
  (2S,3R)-3-hydroxybutane-1,2,3-tricarboxylate = pyruvate + succinate [RHEA:16809]
Member: 3-isopropylmalate dehydratase (EC 4.2.1.33). Genes: leuC (EYS09_02680, A0A4Q9I0I2)
  (2R,3S)-3-isopropylmalate = (2S)-2-isopropylmalate [RHEA:32287]

Pathway: propanoate degradation (organic acid metabolism) in Streptomyces kasugaensis.
